L-cysteine biosynthesis in Sphingobacterium athyrii

Class: Amino-acid biosynthesis. Proteins placed by automatic annotation (unreviewed entries).

Sub-pathway: L-cysteine from L-serine
Step 2 of 2: cysteine synthase (EC 2.5.1.47). Genes: DCO56_25045 (A0A363NLM6)
  O-acetyl-L-serine + hydrogen sulfide = L-cysteine + acetate [RHEA:14829]
